Peptidoglycan recycling in Pseudomonas simiae

Class: Cell wall biogenesis. Proteins placed by automatic annotation (unreviewed entries).

Member: anhydro-N-acetylmuramic acid kinase (EC 2.7.1.170). Genes: anmK (PS417_25650, A0A1N7U260)
  1,6-anhydro-N-acetyl-beta-muramate + ATP + H2O = N-acetyl-D-muramate 6-phosphate + ADP + H(+) [RHEA:24952]
Member: UDP-N-acetylmuramate L-alanyl-gamma-D-glutamyl-meso-2,6-diaminoheptanedioate ligase (EC 6.3.2.45). Genes: mpl (PS417_24800, A0A1N7U751)
  UDP-N-acetyl-alpha-D-muramate + L-alanyl-gamma-D-glutamyl-meso-2,6-diaminopimelate + ATP = UDP-N-acetyl-alpha-D-muramoyl-L-alanyl-gamma-D-glutamyl-meso-2,6-diaminopimelate + ADP + phosphate + H(+) [RHEA:29563]
Other members. Genes: nagZ (PS417_07620, A0A1N7U3P3)
